Coenzyme A biosynthesis in Virgisporangium aliadipatigenens

Class: Cofactor biosynthesis. Proteins placed by automatic annotation (unreviewed entries).

Sub-pathway: CoA from (R)-pantothenate
Step 1 of 5: pantothenate kinase (EC 2.7.1.33). Genes: coaX (Val02_93280, A0A8J3YXE0)
  (R)-pantothenate + ATP = (R)-4'-phosphopantothenate + ADP + H(+) [RHEA:16373]
Step 3 of 5: phosphopantothenoylcysteine decarboxylase (EC 4.1.1.36); phosphopantothenate--cysteine ligase (CTP) (EC 6.3.2.5). Genes: coaBC (Val02_46970, A0A8J3YQ22)
  N-[(R)-4-phosphopantothenoyl]-L-cysteine + H(+) = (R)-4'-phosphopantetheine + CO2 [RHEA:16793]
  (R)-4'-phosphopantothenate + L-cysteine + CTP = N-[(R)-4-phosphopantothenoyl]-L-cysteine + CMP + diphosphate + H(+) [RHEA:19397]
Step 4 of 5: pantetheine-phosphate adenylyltransferase (EC 2.7.7.3). Genes: coaD (Val02_26460, A0A8J4DPA8)
  (R)-4'-phosphopantetheine + ATP + H(+) = 3'-dephospho-CoA + diphosphate [RHEA:19801]
Step 5 of 5: dephospho-CoA kinase (EC 2.7.1.24). Genes: coaE (Val02_46040, A0A8J3YP60)
  3'-dephospho-CoA + ATP = ADP + CoA + H(+) [RHEA:18245]
